L-valine biosynthesis in Gordonia phthalatica

Class: Amino-acid biosynthesis. Proteins placed by automatic annotation (unreviewed entries).

Sub-pathway: L-valine from pyruvate
Step 1 of 4: acetolactate synthase (EC 2.2.1.6). Genes: ACH46_19945 (A0A0N7FV71), ACH46_14160 (A0A0N9N4Q9), ACH46_14155 (A0A0N9NHV3)
  2 pyruvate + H(+) = (2S)-2-acetolactate + CO2 [RHEA:25249]
Step 2 of 4: ketol-acid reductoisomerase (NADP(+)) (EC 1.1.1.86); ketol-acid reductoisomerase [NAD(P)(+)] (EC 1.1.1.383). Genes: ilvC (ACH46_14150, A0A0N9MR57)
  (2R)-2,3-dihydroxy-3-methylbutanoate + NADP(+) = (2S)-2-acetolactate + NADPH + H(+) [RHEA:22068]
  (2R,3R)-2,3-dihydroxy-3-methylpentanoate + NADP(+) = (S)-2-ethyl-2-hydroxy-3-oxobutanoate + NADPH + H(+) [RHEA:13493]
Step 3 of 4: dihydroxy-acid dehydratase (EC 4.2.1.9). Genes: ilvD (ACH46_18180, A0A0N9NC94), ilvD (ACH46_14175, A0A0N9NE66)
  (2R)-2,3-dihydroxy-3-methylbutanoate = 3-methyl-2-oxobutanoate + H2O [RHEA:24809]
  (2R,3R)-2,3-dihydroxy-3-methylpentanoate = (S)-3-methyl-2-oxopentanoate + H2O [RHEA:27694]
Step 4 of 4: branched-chain-amino-acid transaminase (EC 2.6.1.42). Genes: ACH46_12755 (A0A0N9MQM6)
  L-leucine + 2-oxoglutarate = 4-methyl-2-oxopentanoate + L-glutamate [RHEA:18321]
  L-isoleucine + 2-oxoglutarate = (S)-3-methyl-2-oxopentanoate + L-glutamate [RHEA:24801]
  L-valine + 2-oxoglutarate = 3-methyl-2-oxobutanoate + L-glutamate [RHEA:24813]
